2725477.13 (emmamglass/ProbioticsAndWomensHealth): Glycine, serine and threonine metabolism
Organism: Pseudomonas tohonis
34 reactions and 71 genes.
The model file names no subsystems; reactions are grouped by the subsystem or pathway that their identifiers have in BiGG, VMH, KEGG or MetaCyc, so a group may be only a fragment of its pathway.
Identifiers like this:HZT40_22850 are KEGG genes, often of other species, which seem to stand in for this genome's matching genes.

- L-Homoserine + ATP → O-Phospho-L-homoserine + ADP + H+ in the cytosol. ATP:L-homoserine O-phosphotransferase (EC 2.7.1.39), encoded by this:HZT40_22850 or hhu:AR456_18045 or bsca:BBSC_0607 or pali:A3K91_2634 or pset:THL1_71 or pre:PCA10_32870.
- H2O + O-Phospho-L-homoserine → Phosphate + L-Threonine in the cytosol. O-Phospho-L-homoserine phospho-lyase (adding water) (EC 4.2.3.1, 4.2.99.2), encoded by palc:A0T30_17475.
- L-Threonine → NH3 + 2-Oxobutyrate in the cytosol. L-serine dehydratase (EC 4.3.1.19), encoded by pdr:H681_23575 or pcq:PcP3B5_33730 or palk:PSAKL28_26450.
- L-Threonine ⇌ Glycine + Acetaldehyde in the cytosol. Threonine Aldolase (EC 4.1.2.5), encoded by pset:THL1_379 or ppse:BN5_1497.
- L-Serine + Tetrahydrofolate ⇌ H2O + Glycine + 5-10-Methylenetetrahydrofolate in the cytosol. 5,10-Methylenetetrahydrofolate:glycine hydroxymethyltransferase (EC 2.1.2.1), encoded by aji:C0Z10_10315 or pre:PCA10_09050 or pre:PCA10_04430.
- L-Allothreonine ⇌ Glycine + Acetaldehyde in the cytosol. Rxn0-5234.M.Chlamyexp.L-Allo-Threonine (EC 4.1.2.48, 4.1.2.49, 4.1.2.5), encoded by pset:THL1_379 or ppse:BN5_1497.
- Glycine + H+ + Lipoylprotein ⇌ CO2 + S-Aminomethyldihydrolipoylprotein in the cytosol. Glycine-Cleavage Complex (Lipoylprotein), Mitochondrial (EC 1.4.4.2), encoded by pset:THL1_5489 or pset:THL1_2832.
- Tetrahydrofolate + S-Aminomethyldihydrolipoylprotein ⇌ 5-10-Methylenetetrahydrofolate + Dihydrolipolprotein + NH3 in the cytosol. S-Aminomethyldihydrolipoylprotein:(6S)-Tetrahydrofolate Aminomethyltransferase (Ammonia-Forming) (EC 2.1.2.10), encoded by let:O77CONTIG1_04437 or palc:A0T30_03305 or pall:UYA_06390 or lne:FZC33_26180 or mym:A176_000558.
- NAD + Dihydrolipolprotein ⇌ Lipoylprotein + NADH + H+ in the cytosol. dihydrolipoylprotein:NAD+ oxidoreductase (EC 1.8.1.4), encoded by pmk:MDS_1155 or pre:PCA10_21700.
- Glycerate + NAD ⇌ Hydroxypyruvate + NADH + H+ in the cytosol. D-Glycerate Dehydrogenase (EC 1.1.1.26, 1.1.1.29, 1.1.1.81), encoded by pre:PCA10_47910 or svc:STVA_49260.
- NADP + Glycerate ⇌ NADPH + H+ + Hydroxypyruvate in the cytosol. D-Glycerate Dehydrogenase (EC 1.1.1.79, 1.1.1.81), encoded by svc:STVA_49260.
- Sarcosine + H2O + O2 → Formaldehyde + H2O2 + Glycine in the cytosol. SARCOX-RXN (EC 1.5.3.1), encoded by pstt:CH92_03750 or pre:PCA10_04460 or pre:PCA10_04440 or euz:DVS28_a3190 or blat:WK25_20965 or pmy:Pmen_4128.
- H2O + phosphoserine → L-Serine + Phosphate in the cytosol. L-O-Phosphoserine phosphohydrolase (EC 3.1.3.3), encoded by palc:A0T30_04820 or pre:PCA10_32870.
- L-Serine + Indoleglycerol phosphate ⇌ H2O + L-Tryptophan + Glyceraldehyde3-phosphate in the cytosol. Tryptophan Synthase (EC 4.2.1.20), encoded by pre:PCA10_00330 or pset:THL1_33.
- L-Serine → NH3 + Pyruvate in the cytosol. L-Serine Ammonia-Lyase (EC 4.2.1.13, 4.3.1.17, 4.3.1.19), encoded by pdr:H681_23575 or pcq:PcP3B5_33730 or palk:PSAKL28_26450 or pae:PA5379 or pre:PCA10_43470.
- L-Serine + H+ + H2S ⇌ H2O + L-Cysteine in the cytosol. L-Serine Hydro-Lyase (Adding Hydrogen Sulfide, L-Cysteine-Forming) (EC 4.2.1.22), encoded by pre:PCA10_03010.
- L-Serine + Homocysteine ⇌ H2O + (2R)-2-azaniumyl-4-{[(2R)-2-azaniumyl-2-carboxylatoethyl]sulfanyl}butanoate in the cytosol. CYSTATHIONINE-BETA-SYNTHASE-RXN (EC 4.2.1.22), encoded by pre:PCA10_03010.
- L-Serine + CDP-diacylglycerol ⇌ CMP + H+ + ps_BS in the cytosol. Cdp-Diacylglycerol:L-Serine 3-Phosphatidyltransferase (EC 2.7.8.8), encoded by pre:PCA10_48600.
- Cystathionine + H2O → 2-Oxobutyrate + NH3 + L-Cysteine in the cytosol. Cystathionine gamma-lyase (EC 4.4.1.1), encoded by pman:OU5_5249.
- Aminoacetone + H2O + O2 → NH3 + H2O2 + 2-Oxopropanal in the cytosol. Aminoacetone:Oxygen Oxidoreductase(Deaminating) (EC 1.4.3.21, 1.4.3.4), encoded by pset:THL1_308 or psec:CCOS191_2646.
- D-Serine → NH3 + Pyruvate in the cytosol. D-Serine Ammonia-Lyase (EC 4.3.1.18), encoded by aqs:DKK66_10940.
- Ectoine + H2O ⇌ (2S)-2-acetamido-4-aminobutanoate in the cytosol. R09800 (EC 3.5.4.44), encoded by hadh:FRZ61_08310 or htq:FRZ44_35360 or nvr:FEJ81_04025 or htq:FRZ44_08400.
- H2O + (2S)-2-acetamido-4-aminobutanoate ⇌ Acetate + L-2,4-Diaminobutyrate in the cytosol. N2-acetyl-L-2,4-diaminobutanoate amidohydrolase (EC 3.5.1.-, 3.5.1.125), encoded by smaf:D781_2282 or daa:AKL17_0185.
- L-Glutamate + L-Aspartate4-semialdehyde ⇌ 2-Oxoglutarate + L-2,4-Diaminobutyrate in the cytosol. L-2,4-diaminobutyrate:2-oxoglutarate 4-aminotransferase (EC 2.6.1.-, 2.6.1.76), encoded by pae:PA2413 or masy:DPH57_09155.
- phosphoserine + 2-Oxoglutarate ⇌ 3-Phosphonooxypyruvate + L-Glutamate in the cytosol. 3Php Transaminase (EC 2.6.1.52), encoded by pset:THL1_3883.
- NAD + 3-Phosphoglycerate ⇌ NADH + H+ + 3-Phosphonooxypyruvate in the cytosol. Phosphoglycerate Dehydrogenase (EC 1.1.1.95), encoded by daq:DAQ1742_03345 or pae:PA0316 or dac:Daci_1381.
- O2 + 2-Oxoglutarate + Ectoine → 5-Hydroxyectoine + CO2 + Succinate in the cytosol. rxn07840 (EC 1.14.11.-, 1.14.11.55), encoded by gag:Glaag_2353 or sgd:ELQ87_34790 or lrs:PX52LOC_00548.
- Choline + O2 + 2 H+ + 2 Reducedferredoxin ⇌ 2 H2O + Betaine aldehyde + 2 Oxidizedferredoxin in the cytosol. choline,reduced-ferredoxin:oxygen oxidoreductase (EC 1.14.15.7), encoded by pset:THL1_4594 or aab:A4R43_07830.
- Betaine aldehyde + H2O + NAD ⇌ BET + NADH + 2 H+ in the cytosol. Betaine-Aldehyde Dehydrogenase (EC 1.2.1.8), encoded by sno:Snov_3030 or pset:THL1_910 or anc:GBB76_09075 or maqu:Maq22A_1p33255 or pre:PCA10_08540 or pre:PCA10_03940.
- H2O + NADP + Betaine aldehyde ⇌ NADPH + 2 H+ + BET in the cytosol. P-Cumic Alcohol:Nadp+ Oxidoreductase (EC 1.2.1.8), encoded by sno:Snov_3030 or pset:THL1_910 or anc:GBB76_09075 or maqu:Maq22A_1p33255 or pre:PCA10_08540 or pre:PCA10_03940.
- ATP + L-Aspartate ⇌ ADP + 4-Phospho-L-aspartate in the cytosol. Aspartate Kinase (EC 2.7.2.4), encoded by pset:THL1_4280.
- 4-Phospho-L-aspartate + NADPH + H+ ⇌ NADP + Phosphate + L-Aspartate4-semialdehyde in the cytosol. Aspartate-Semialdehyde Dehydrogenase (EC 1.2.1.11), encoded by pset:THL1_2016 or kci:CKCE_0405 or pre:PCA10_20100.
- NAD + L-Homoserine ⇌ NADH + H+ + L-Aspartate4-semialdehyde in the cytosol. Homoserine Dehydrogenase (EC 1.1.1.3), encoded by pset:THL1_4651.
- NADP + L-Homoserine ⇌ NADPH + H+ + L-Aspartate4-semialdehyde in the cytosol. Homoserine Dehydrogenase (EC 1.1.1.3), encoded by pset:THL1_4651.